Roseitalea-porphyridii (paromita98/RECONSTRUCTION-OF-GENOME-SCALE-METABOLIC-MODEL): L-arginine biosynthesis II (acetyl cycle)
Organism: Roseitalea porphyridii
10 reactions and 7 genes.

reaction | equation | compartment | EC | gene rule | PMID
hydrogen-carbonate:L-glutamine amido-ligase (ADP-forming, carbamate-phosphorylating) | H2O + 2 ATP + L-Glutamine + H2CO3 → Phosphate + 2 H+ + 2 ADP + L-Glutamate + Carbamoylphosphate | cytosol | 6.3.5.5, 2.7.2.9 | NZ_CP036532_1_1050653_1047240 and NZ_CP036532_1_1054026_1052833 | -
Acetyl-CoA:L-glutamate N-acetyltransferase | L-Glutamate + Acetyl-CoA → H+ + CoA + N-Acetyl-L-glutamate | cytosol | 2.3.1.1 | NZ_CP036532_1_3211338_3212567 | -
ATP:N-acetyl-L-glutamate 5-phosphotransferase | ATP + N-Acetyl-L-glutamate ⇌ ADP + n-acetylglutamyl-phosphate | cytosol | 2.7.2.8 | NZ_CP036532_1_3112704_3111874 | -
N-acetyl-L-glutamate-5-semialdehyde:NADP+ 5-oxidoreductase (phosphrylating) | Phosphate + NADP + 2-Acetamido-5-oxopentanoate ⇌ H+ + NADPH + n-acetylglutamyl-phosphate | cytosol | 1.2.1.38 | NZ_CP036532_1_1449123_1448212 | -
N2-Acetyl-L-ornithine:L-glutamate N-acetyltransferase | L-Glutamate + N-Acetylornithine → N-Acetyl-L-glutamate + Ornithine | cytosol | 2.3.1.35 | NZ_CP036532_1_3211338_3212567 | -
Carbamoyl-phosphate:L-ornithine carbamoyltransferase | Carbamoylphosphate + Ornithine → Phosphate + H+ + Citrulline | cytosol | 2.1.3.3 | - | -
L-Citrulline:L-aspartate ligase (AMP-forming) | ATP + Citrulline + L-Aspartate → PPi + 2 H+ + AMP + L-Argininosuccinate | cytosol | 6.3.4.5 | NZ_CP036532_1_131456_132619 | -
2-(Nomega-L-arginino)succinate arginine-lyase (fumarate-forming) | L-Argininosuccinate ⇌ Fumarate + L-Arginine | cytosol | 4.3.2.1 | NZ_CP036532_1_81459_82835 | -
N2-Acetyl-L-ornithine:2-oxoglutarate aminotransferase | 2-Oxoglutarate + N-Acetylornithine ⇌ L-Glutamate + 2-Acetamido-5-oxopentanoate | cytosol | 2.6.1.11, 2.6.1.69 | - | -
rxn07456 | NH3 + 2 ATP + H2CO3 → Phosphate + 2 H+ + 2 ADP + Carbamoylphosphate | cytosol | 6.3.5.5, 2.7.2.9 | NZ_CP036532_1_1050653_1047240 and NZ_CP036532_1_1054026_1052833 | -

Genes: NZ_CP036532_1_3211338_3212567, NZ_CP036532_1_1050653_1047240, NZ_CP036532_1_1054026_1052833, NZ_CP036532_1_81459_82835, NZ_CP036532_1_131456_132619, NZ_CP036532_1_3112704_3111874, NZ_CP036532_1_1449123_1448212